Inositol phosphate metabolism - Mycolicibacterium sediminis
KEGG pathway msei00562
Organism: Mycolicibacterium sediminis (Prokaryotes > Bacteria > Actinomycetota > Mycolicibacterium)
The steps and any description are KEGG's general ones. This genome's genes are matched to them by orthology.
Class: Metabolism > Carbohydrate metabolism

Reactions:
* 1D-myo-Inositol 3-phosphate => myo-Inositol. 1D-myo-Inositol 3-phosphate + H2O <=> myo-Inositol + Orthophosphate (R01187, EC 3.1.3.25). Catalysed by myo-inositol-1(or 4)-monophosphatase: MSEDJ_35880, impA (MSEDJ_39000).
* Inositol 1-phosphate => myo-Inositol. Inositol 1-phosphate + H2O <=> myo-Inositol + Orthophosphate (R01185, EC 3.1.3.25). Catalysed by myo-inositol-1(or 4)-monophosphatase: MSEDJ_35880, impA.
* myo-Inositol <=> 2,4,6/3,5-Pentahydroxycyclohexanone. myo-Inositol + NAD+ <=> 2,4,6/3,5-Pentahydroxycyclohexanone + NADH + H+ (R01183, EC 1.1.1.18). Catalysed by myo-inositol 2-dehydrogenase / D-chiro-inositol 1-dehydrogenase: MSEDJ_49040, iolG (MSEDJ_49260).
* 2,4,6/3,5-Pentahydroxycyclohexanone <=> 3D-3,5/4-Trihydroxycyclohexane-1,2-dione. 2,4,6/3,5-Pentahydroxycyclohexanone <=> 3D-3,5/4-Trihydroxycyclohexane-1,2-dione + H2O (R02782, EC 4.2.1.44). Catalysed by inosose dehydratase: MSEDJ_49050, MSEDJ_49250.
* 3D-3,5/4-Trihydroxycyclohexane-1,2-dione => 5-Deoxy-D-glucuronate. 3D-3,5/4-Trihydroxycyclohexane-1,2-dione + H2O <=> 5-Deoxy-D-glucuronate (R08603, EC 3.7.1.22). Catalysed by 3D-(3,5/4)-trihydroxycyclohexane-1,2-dione acylhydrolase (decyclizing): MSEDJ_49240.
* 5-Deoxy-D-glucuronate <=> 2-Deoxy-5-keto-D-gluconic acid (R08503, EC 5.3.1.30). Catalysed by 5-deoxy-glucuronate isomerase: MSEDJ_49230.
* 2-Deoxy-5-keto-D-gluconic acid => 2-Deoxy-5-keto-D-gluconic acid 6-phosphate. 2-Deoxy-5-keto-D-gluconic acid + ATP <=> 2-Deoxy-5-keto-D-gluconic acid 6-phosphate + ADP (R05661, EC 2.7.1.92). Catalysed by 5-dehydro-2-deoxygluconokinase: MSEDJ_49210.
* 3-Oxopropanoate => Acetyl-CoA. 3-Oxopropanoate + CoA + NAD+ <=> Acetyl-CoA + CO2 + NADH + H+ (R00705, EC 1.2.1.18, 1.2.1.27). Catalysed by malonate-semialdehyde dehydrogenase (acetylating) / methylmalonate-semialdehyde dehydrogenase: mmsA_1 (MSEDJ_24300), mmsA_2 (MSEDJ_36470).
* 3-Oxopropanoate => Acetyl-CoA. 3-Oxopropanoate + CoA + NADP+ <=> Acetyl-CoA + CO2 + NADPH + H+ (R00706, EC 1.2.1.18). Catalysed by malonate-semialdehyde dehydrogenase (acetylating) / methylmalonate-semialdehyde dehydrogenase: mmsA_1, mmsA_2.
* Glycerone phosphate => D-Glyceraldehyde 3-phosphate. D-Glyceraldehyde 3-phosphate <=> Glycerone phosphate (R01015, EC 5.3.1.1). Catalysed by triosephosphate isomerase (TIM): tpiA (MSEDJ_37900).
* myo-Inositol 4-phosphate => myo-Inositol. myo-Inositol 4-phosphate + H2O <=> myo-Inositol + Orthophosphate (R01186, EC 3.1.3.25). Catalysed by myo-inositol-1(or 4)-monophosphatase: MSEDJ_35880, impA.
* D-Glucose 6-phosphate <=> 1D-myo-Inositol 3-phosphate (R07324, EC 5.5.1.4). Catalysed by myo-inositol-1-phosphate synthase: MSEDJ_12540.
* 1D-chiro-Inositol <=> 1-Keto-D-chiro-inositol. 1D-chiro-Inositol + NAD+ <=> 1-Keto-D-chiro-inositol + NADH + H+ (R09951, EC 1.1.1.369). Catalysed by myo-inositol 2-dehydrogenase / D-chiro-inositol 1-dehydrogenase: MSEDJ_49040, iolG.
